One subsystem of EMBL GEMs Thalassospira xiamenensis M 5 DSM 17429, a genome-scale metabolic model of Thalassospira xiamenensis M 5 DSM 17429: 3 reactions and 3 genes.
The model file names no subsystems; reactions are grouped by the subsystem or pathway that their identifiers have in BiGG, VMH, KEGG or MetaCyc, so a group may be only a fragment of its pathway.

1. HSDx, EC 1.1.1.3
   L-Homoserine + Nicotinamide adenine dinucleotide ⇌ L-Aspartate 4-semialdehyde + H+ + Nicotinamide adenine dinucleotide - reduced  (cytosol)
   Genes: WP_007091617.1

2. L-allo-Threonine Aldolase, EC 4.1.2.5
   L-Allo-threonine → Acetaldehyde + Glycine  (cytosol)
   Genes: WP_007091182.1

3. Threonine aldolase, EC 4.1.2.5
   L-Threonine → Acetaldehyde + Glycine  (cytosol)
   Genes: WP_007089529.1 or WP_007091182.1

Subsystem: Glycine, serine, alanine, and threonine metabolism